# Vesicle trafficking > multi-pathway trafficking regulation > vesicle tethering > RAB5-RAB7-dependent pathway > MON1-CCZ1 RAB7 nucleotide exchange factor complex

Organism: Beta vulgaris subsp. vulgaris
Source: MapMan bin assignment (MapMan store resource 534)

Vesicle trafficking > multi-pathway trafficking regulation > vesicle tethering > RAB5-RAB7-dependent pathway > MON1-CCZ1 RAB7 nucleotide exchange factor complex > component MON1/SAND (1):
bv2_045230_dzef

Vesicle trafficking > multi-pathway trafficking regulation > vesicle tethering > RAB5-RAB7-dependent pathway > MON1-CCZ1 RAB7 nucleotide exchange factor complex > component CCZ1 (1):
bv9_209310_dsux

Identifier: 22.5.2.5.5
Parent bin: Vesicle trafficking > multi-pathway trafficking regulation > vesicle tethering > RAB5-RAB7-dependent pathway
Child terms with annotated genes: Vesicle trafficking > multi-pathway trafficking regulation > vesicle tethering > RAB5-RAB7-dependent pathway > MON1-CCZ1 RAB7 nucleotide exchange factor complex > component MON1/SAND (1); Vesicle trafficking > multi-pathway trafficking regulation > vesicle tethering > RAB5-RAB7-dependent pathway > MON1-CCZ1 RAB7 nucleotide exchange factor complex > component CCZ1 (1)
